Pathway: altered surfactant homeostasis pathway
Species: Sus scrofa
Database: Rat Genome Database Pathway Ontology annotations
Description: A surfactant homeostatic pathway that deviates from what its normal course should be. Mutations in surfactant proteins and in ABCA3 - a member of the ABC transporters have been implicated in the altered pathway and associated with conditions such as Respiratory Distress Syndrome (RDS) in newborns and lung diseases in infants.
Identifier: PW:0000424
Parent terms: is a altered homeostasis pathway; is a surfactant homeostasis pathway
Evidence codes: ISO sequence orthology

Genes annotated directly (1):
- ABCA3 (ATP binding cassette subfamily A member 3): ISO PMID:15985750
